Riboflavin biosynthesis in Pseudooctadecabacter jejudonensis

Class: Cofactor biosynthesis. Proteins placed by automatic annotation (unreviewed entries).

Sub-pathway: 2-hydroxy-3-oxobutyl phosphate from D-ribulose 5-phosphate
Step 1 of 1: 3,4-dihydroxy-2-butanone-4-phosphate synthase (EC 4.1.99.12). Genes: ribBA (PSJ8397_00914, A0A1Y5RPS8)
  D-ribulose 5-phosphate = (2S)-2-hydroxy-3-oxobutyl phosphate + formate + H(+) [RHEA:18457]

Sub-pathway: 5-amino-6-(D-ribitylamino)uracil from GTP
Step 1 of 4: GTP cyclohydrolase II (EC 3.5.4.25). Genes: ribA (PSJ8397_01786, A0A1Y5S9F8)
  GTP + 4 H2O = 2,5-diamino-6-hydroxy-4-(5-phosphoribosylamino)-pyrimidine + formate + 2 phosphate + 3 H(+) [RHEA:23704]
Step 2 of 4: diaminohydroxyphosphoribosylaminopyrimidine deaminase (EC 3.5.4.26); 5-amino-6-(5-phosphoribosylamino)uracil reductase (EC 1.1.1.193). Genes: ribD (PSJ8397_00921, A0A1Y5RTT7)
  2,5-diamino-6-hydroxy-4-(5-phosphoribosylamino)-pyrimidine + H2O + H(+) = 5-amino-6-(5-phospho-D-ribosylamino)uracil + NH4(+) [RHEA:21868]
  5-amino-6-(5-phospho-D-ribitylamino)uracil + NADP(+) = 5-amino-6-(5-phospho-D-ribosylamino)uracil + NADPH + H(+) [RHEA:17845]

Sub-pathway: riboflavin from 2-hydroxy-3-oxobutyl phosphate and 5-amino-6-(D-ribitylamino)uracil
Step 1 of 2: 6,7-dimethyl-8-ribityllumazine synthase (EC 2.5.1.78). Genes: ribH1 (PSJ8397_00913, A0A1Y5RQ76), ribH2 (PSJ8397_01430, A0A1Y5S6U3)
  (2S)-2-hydroxy-3-oxobutyl phosphate + 5-amino-6-(D-ribitylamino)uracil = 6,7-dimethyl-8-(1-D-ribityl)lumazine + phosphate + 2 H2O + H(+) [RHEA:26152]
